Hexose metabolism in Vibrio astriarenae

Class: Carbohydrate metabolism. Proteins placed by automatic annotation (unreviewed entries).

Member: aldose 1-epimerase (EC 5.1.3.3). Genes: GT360_08000 (A0A7Z2T376), GT360_16165 (A0A7Z2T6E1), galM (GT360_16325, A0A7Z2T8E8)
  alpha-D-glucose = beta-D-glucose [RHEA:10264]
